Cell cycle organisation > DNA replication > initiation > GINS DNA replication fork maintenance complex
Coffea canephora, MapMan bin assignment (PLAZA 5.0)

Identifier: 13.2.2.5
Parent bin: Cell cycle organisation > DNA replication > initiation
Child terms with annotated genes: Cell cycle organisation > DNA replication > initiation > GINS DNA replication fork maintenance complex > component PSF1 (2); Cell cycle organisation > DNA replication > initiation > GINS DNA replication fork maintenance complex > component PSF2 (1); Cell cycle organisation > DNA replication > initiation > GINS DNA replication fork maintenance complex > component PSF3 (2); Cell cycle organisation > DNA replication > initiation > GINS DNA replication fork maintenance complex > component SLD5 (1)

Cell cycle organisation > DNA replication > initiation > GINS DNA replication fork maintenance complex > component PSF1 (2):
Cc00_g27240, Cc04_g04100

Cell cycle organisation > DNA replication > initiation > GINS DNA replication fork maintenance complex > component PSF2 (1):
Cc02_g07820

Cell cycle organisation > DNA replication > initiation > GINS DNA replication fork maintenance complex > component PSF3 (2):
- Cc03_g13530
- Cc03_g10740

Cell cycle organisation > DNA replication > initiation > GINS DNA replication fork maintenance complex > component SLD5 (1):
- Cc00_g03440
